Polaribacter sp. Q13

Carbohydrate-active enzymes of this genome, by CAZy family (locus or protein name [GenBank protein]).
Taxonomy ID: 2806551
Lineage: cellular organisms; Bacteria; Pseudomonadati; FCB group; Bacteroidota/Chlorobiota group; Bacteroidota; Flavobacteriia; Flavobacteriales; Flavobacteriaceae; Polaribacter; unclassified Polaribacter
Glycoside Hydrolases (GH) in 124 proteins; GlycosylTransferases (GT) in 63 proteins; Polysaccharide Lyases (PL) in 7 proteins; Carbohydrate Esterases (CE) in 8 proteins; Carbohydrate-Binding Modules (CBM) in 15 proteins

GH1
  JOP69_16985 [QVY65414.1]
GH2
  JOP69_16080 [QVY65244.1]
  JOP69_04770 [QVY66603.1]
  JOP69_02165 [QVY66121.1]
  JOP69_01835 (fragment) [QVY66059.1]
  JOP69_06485 [QVY66926.1]
  JOP69_01785 [QVY66050.1]
  JOP69_01760 [QVY66045.1]
  JOP69_02105 [QVY67471.1]
  JOP69_02005 [QVY66092.1]
  JOP69_01725 [QVY66039.1]
  JOP69_02390 [QVY67475.1]
  JOP69_02000 [QVY66091.1]
  JOP69_18010 [QVY65599.1]
  JOP69_01480 [QVY65994.1]
  JOP69_02205 [QVY66129.1]
  JOP69_17015 [QVY65419.1]
  JOP69_02160 [QVY66120.1]
  JOP69_02930 [QVY66267.1]
  JOP69_04825 [QVY66614.1]
  JOP69_06480 [QVY66925.1]
  JOP69_17935 [QVY67615.1]
GH3
  β-xylosidase 3A (JOP69_09875) [QVY64086.1]
  JOP69_01920 [QVY66076.1]
  JOP69_04630 [QVY66578.1]
  JOP69_01445 [QVY67461.1]
  JOP69_07825 [QVY67165.1]
  JOP69_02130 [QVY66114.1]
  JOP69_17000 [QVY65416.1]
  JOP69_01815 [QVY66056.1]
  JOP69_02860 [QVY66253.1]
  JOP69_01405 [QVY65980.1]
  JOP69_04805 [QVY66610.1]
  JOP69_16995 [QVY67606.1]
GH5
  JOP69_04970 [QVY66641.1]
GH10
  reducing end-specific β-1,4-xylosidase (JOP69_09850) [QVY64081.1]
  mixed-linkage β-1,4-xylanase 10C (cleaves any of the two β-1,4-linkages preceding a β-1,3-linkage) (JOP69_09855) [QVY64082.1]
  mixed-linkage β-1,3- and β-1,4-xylanase 10A (xylose- and β-1,4-xylobiose-producing) (JOP69_09770) [QVY64067.1]
  mixed-linkage β-1,4-xylanase 10B (cleaves β-1,4-linkages preceding a β-1,3-linkage) (JOP69_09805) [QVY64072.1]
GH13
  JOP69_14610 [QVY64979.1]
  JOP69_16230 (PulA) [QVY65272.1]
  JOP69_05075 [QVY66660.1]
  JOP69_05060 [QVY66657.1]
  JOP69_05065 [QVY66658.1]
GH16
  JOP69_14505 [QVY64958.1]
  JOP69_18090 [QVY65615.1]
  JOP69_18015 [QVY65600.1]
  JOP69_01840 [QVY66060.1]
  JOP69_06475 [QVY66924.1]
  JOP69_04620 [QVY66576.1]
  JOP69_02030 [QVY66097.1]
  JOP69_04675 [QVY66586.1]
  JOP69_18080 [QVY65613.1]
  JOP69_18055 [QVY65608.1]
GH23
  JOP69_05345 [QVY66711.1]
GH23+CBM50
  JOP69_13085 [QVY64695.1]
GH26
  mixed-linkage xylan-specific endo-β-1,4-xylanase 26A (JOP69_09840) [QVY64079.1]
GH28
  JOP69_02120 [QVY66112.1]
  JOP69_01955 [QVY66083.1]
  JOP69_01895 [QVY66071.1]
GH29
  JOP69_02235 [QVY66135.1]
  JOP69_01510 (fragment) [QVY66000.1]
  JOP69_01885 [QVY66069.1]
  JOP69_01485 [QVY65995.1]
  JOP69_02045 [QVY66099.1]
  JOP69_02015 [QVY66094.1]
  JOP69_06450 [QVY66919.1]
  JOP69_01590 [QVY66015.1]
  JOP69_01515 (fragment) [QVY66001.1]
  JOP69_02925 [QVY66266.1]
  JOP69_01740 [QVY67466.1]
GH31
  JOP69_14600 [QVY64977.1]
  JOP69_05070 [QVY66659.1]
GH35
  JOP69_04730 [QVY66595.1]
GH43
  β-1,4-xylosidase 43A (JOP69_09760) [QVY64065.1]
  JOP69_15685 [QVY65172.1]
  JOP69_01420 (fragment) [QVY65983.1]
  JOP69_01375 [QVY65974.1]
  JOP69_18140 [QVY65625.1]
  JOP69_04795 [QVY66608.1]
GH43+CBM6
  JOP69_04745 [QVY66598.1]
GH43+CBM91
  β-1,3-xylosidase 43B (JOP69_09845) [QVY64080.1]
  JOP69_04775 [QVY66604.1]
GH63
  JOP69_15510 [QVY65138.1]
GH65
  JOP69_05085 [QVY66662.1]
GH73+CBM50
  JOP69_09025 [QVY67388.1]
GH82
  JOP69_17950 [QVY65588.1]
  JOP69_04310 [QVY66520.1]
  JOP69_03055 [QVY66290.1]
GH86
  JOP69_14980 [QVY65036.1]
  JOP69_04815 [QVY66612.1]
  JOP69_01385 [QVY65976.1]
GH97
  JOP69_04475 [QVY66551.1]
  JOP69_04785 (fragment) [QVY66606.1]
  JOP69_04780 (fragment) [QVY66605.1]
GH105
  JOP69_04690 [QVY66588.1]
  JOP69_02095 [QVY66108.1]
GH110
  JOP69_17945 [QVY67616.1]
  JOP69_17885 [QVY65577.1]
GH113
  JOP69_08980 [QVY67379.1]
GH115
  JOP69_01975 [QVY66087.1]
GH117
  JOP69_06470 [QVY66923.1]
  JOP69_02185 [QVY66125.1]
  JOP69_02010 [QVY66093.1]
  JOP69_01735 [QVY66041.1]
  JOP69_01430 [QVY65985.1]
  JOP69_01980 [QVY66088.1]
  JOP69_02195 [QVY66127.1]
  JOP69_02200 [QVY66128.1]
  JOP69_02035 [QVY67469.1]
  JOP69_04610 [QVY66574.1]
  JOP69_02135 [QVY66115.1]
GH127
  JOP69_18120 [QVY65621.1]
  JOP69_18095 [QVY65616.1]
GH130
  JOP69_02375 [QVY66159.1]
GH150
  JOP69_17875 [QVY65576.1]
  JOP69_17925 [QVY65585.1]
GH154
  JOP69_04905 [QVY66628.1]
GH167
  JOP69_17890 [QVY65578.1]
  JOP69_18170 [QVY65631.1]
GH171
  JOP69_17030 [QVY65421.1]
GHnc
  JOP69_07885 [QVY67176.1]
GT1
  JOP69_17345 [QVY65477.1]
GT2
  JOP69_11285 [QVY64350.1]
  JOP69_11700 [QVY64431.1]
  JOP69_13425 [QVY64757.1]
  JOP69_10075 [QVY64122.1]
  JOP69_09000 [QVY67383.1]
  JOP69_09005 [QVY67384.1]
  JOP69_17435 [QVY65494.1]
  JOP69_00460 [QVY65796.1]
  JOP69_17500 [QVY65507.1]
  JOP69_16450 [QVY67599.1]
  JOP69_04955 [QVY66638.1]
  JOP69_04880 [QVY66624.1]
  JOP69_04950 (fragment) [QVY66637.1]
  JOP69_04900 [QVY66627.1]
  JOP69_05145 [QVY66674.1]
  JOP69_08685 [QVY67328.1]
  JOP69_17465 [QVY65500.1]
  JOP69_08665 [QVY67324.1]
  JOP69_00380 [QVY65780.1]
GT4
  JOP69_13385 (fragment) [QVY64749.1]
  JOP69_13405 [QVY64753.1]
  JOP69_14620 (GlgA) [QVY64981.1]
  JOP69_16445 [QVY65314.1]
  JOP69_13415 [QVY64755.1]
  JOP69_07880 [QVY67175.1]
  JOP69_04870 [QVY66623.1]
  JOP69_17480 [QVY65503.1]
  JOP69_00415 [QVY65787.1]
  JOP69_04895 [QVY66626.1]
  JOP69_00455 [QVY65795.1]
  JOP69_07780 [QVY67156.1]
  JOP69_00465 [QVY65797.1]
  JOP69_17470 [QVY65501.1]
  JOP69_08675 [QVY67326.1]
  JOP69_00495 [QVY65803.1]
  JOP69_08695 [QVY67329.1]
  JOP69_04860 [QVY66621.1]
  JOP69_04865 [QVY66622.1]
  JOP69_03025 (BshA) [QVY66285.1]
  JOP69_00470 [QVY65798.1]
  JOP69_00480 [QVY65800.1]
GT5
  JOP69_11235 [QVY64341.1]
GT9
  JOP69_13640 [QVY67574.1]
GT19
  JOP69_09670 (LpxB) [QVY64047.1]
GT26
  JOP69_04855 [QVY66620.1]
GT28
  JOP69_16175 (MurG) [QVY65261.1]
GT30
  JOP69_13720 [QVY64815.1]
GT32
  JOP69_00410 [QVY65786.1]
GT35
  JOP69_08235 (GlgP) [QVY67244.1]
GT51
  JOP69_10805 (PbpC) [QVY64259.1]
  JOP69_13060 [QVY64690.1]
GT119
  JOP69_14445 [QVY64946.1]
  JOP69_16170 [QVY65260.1]
GT121
  JOP69_13400 [QVY64752.1]
GTnc
  JOP69_13435 [QVY64759.1]
  JOP69_10580 [QVY64217.1]
  JOP69_00420 [QVY65788.1]
  JOP69_00735 [QVY65851.1]
  JOP69_04975 [QVY66642.1]
  JOP69_07560 [QVY67119.1]
  JOP69_00425 [QVY65789.1]
  JOP69_07775 [QVY67155.1]
PL6
  JOP69_14875 [QVY65019.1]
  JOP69_14890 [QVY65021.1]
PL7
  JOP69_14975 [QVY67588.1]
PL12
  JOP69_14895 [QVY67586.1]
PL17
  JOP69_14900 [QVY65022.1]
PL27
  JOP69_01495 [QVY65997.1]
PL29
  JOP69_01775 [QVY66048.1]
CE2
  JOP69_01770 [QVY66047.1]
CE6+CBM48+CEnc
  JOP69_02410 [QVY66165.1]
CE11
  JOP69_02700 [QVY66222.1]
CE14
  JOP69_06745 (Bshb1) [QVY66976.1]
CE20
  JOP69_04635 [QVY66579.1]
  JOP69_01560 [QVY66010.1]
CEnc
  JOP69_17900 [QVY65580.1]
CBM4+CBM4
  JOP69_09860 [QVY64083.1]
CBM48+GH13
  JOP69_14605 (GlgB) [QVY64978.1]
CBM50
  JOP69_12875 (LysM) [QVY64655.1]
  JOP69_08580 [QVY67307.1]
  JOP69_16960 [QVY65410.1]
CBM98+CBM48+GH13
  JOP69_05125 [QVY66670.1]
CBM101
  JOP69_14985 [QVY65037.1]
CBM102
  JOP69_02285 (fragment) [QVY66145.1]